Pathway: Chlorocyclohexane and chlorobenzene degradation - Actinoplanes friuliensis
KEGG pathway afs00361
Organism: Actinoplanes friuliensis (Prokaryotes > Bacteria > Actinomycetota > Actinoplanes)
Derived from the reference map by orthology, which does not show that the pathway is active here.
Class: Metabolism > Xenobiotics biodegradation and metabolism

Reactions
- 2-Chloromaleylacetate => 2-Maleylacetate. 2-Chloromaleylacetate + NADH <=> 2-Maleylacetate + NAD+ + Cl- (R05355, EC 1.3.1.32). Catalysed by maleylacetate reductase: AFR_25340.
- 2,5-Dichloro-carboxymethylenebut-2-en-4-olide => 2,5-Dichloro-4-oxohex-2-enedioate. 2,5-Dichloro-carboxymethylenebut-2-en-4-olide + H2O <=> 2,5-Dichloro-4-oxohex-2-enedioate (R06835, EC 3.1.1.45). Catalysed by carboxymethylenebutenolidase: AFR_16400, AFR_42010.
- 2,5-Dichloro-4-oxohex-2-enedioate => 2-Chloro-3-oxoadipate. 2,5-Dichloro-4-oxohex-2-enedioate + 2 NADH + 2 H+ <=> 2-Chloro-3-oxoadipate + Hydrochloric acid + 2 NAD+ (R06848, EC 1.3.1.32). Catalysed by maleylacetate reductase: AFR_25340.
- Chloroacetic acid => Glycolate. Chloroacetic acid + H2O <=> Glycolate + Hydrochloric acid (R05287, EC 3.8.1.3). Catalysed by haloacetate dehalogenase: AFR_26840, AFR_28975.
- cis-2-Chloro-4-carboxymethylenebut-2-en-1,4-olide => 2-Chloromaleylacetate. cis-2-Chloro-4-carboxymethylenebut-2-en-1,4-olide + H2O <=> 2-Chloromaleylacetate (R05511, EC 3.1.1.45). Catalysed by carboxymethylenebutenolidase: AFR_16400, AFR_42010.
- trans-4-Carboxymethylenebut-2-en-4-olide => 2-Maleylacetate. trans-4-Carboxymethylenebut-2-en-4-olide + H2O <=> 2-Maleylacetate (R06838, EC 3.1.1.45). Catalysed by carboxymethylenebutenolidase: AFR_16400, AFR_42010.
- 2,4-Dichlorophenol => 3,5-Dichlorocatechol. 2,4-Dichlorophenol + Oxygen + NADPH + H+ <=> 3,5-Dichlorocatechol + NADP+ + H2O (R03997, EC 1.14.13.20). Catalysed by 2,4-dichlorophenol 6-monooxygenase: AFR_25335.
- 4-Chlorophenol => 4-Chlorocatechol. 4-Chlorophenol + Oxygen + NADPH + H+ <=> 4-Chlorocatechol + NADP+ + H2O (R05441, EC 1.14.13.20). Catalysed by 2,4-dichlorophenol 6-monooxygenase: AFR_25335.
- cis-4-Carboxymethylenebut-2-en-4-olide => 2-Maleylacetate. cis-4-Carboxymethylenebut-2-en-4-olide + H2O <=> 2-Maleylacetate (R03893, EC 3.1.1.45). Catalysed by carboxymethylenebutenolidase: AFR_16400, AFR_42010.
- Protoanemonin => cis-Acetylacrylate. Protoanemonin + H2O <=> cis-Acetylacrylate (R05510, EC 3.1.1.45). Catalysed by carboxymethylenebutenolidase: AFR_16400, AFR_42010.
- 4-Chlorocatechol => 5-Chloro-2-hydroxymuconic semialdehyde. 4-Chlorocatechol + Oxygen <=> 5-Chloro-2-hydroxymuconic semialdehyde (R05406, EC 1.13.11.2). Catalysed by catechol 2,3-dioxygenase: AFR_28660.
- 2,3,5-Trichlorodienelactone => 2,3,5-Trichloromaleylacetate. 2,3,5-Trichlorodienelactone + H2O <=> 2,3,5-Trichloromaleylacetate (R09136, EC 3.1.1.45). Catalysed by carboxymethylenebutenolidase: AFR_16400, AFR_42010.
- 2,3,5-Trichloromaleylacetate => 2,4-Dichloro-3-oxoadipate. 2,3,5-Trichloromaleylacetate + 2 NADH + 2 H+ <=> 2,4-Dichloro-3-oxoadipate + 2 NAD+ + Hydrochloric acid (R09137, EC 1.3.1.32). Catalysed by maleylacetate reductase: AFR_25340.
- 2,3,5-Trichloromaleylacetate => 2,4-Dichloro-3-oxoadipate. 2,3,5-Trichloromaleylacetate + 2 NADPH + 2 H+ <=> 2,4-Dichloro-3-oxoadipate + 2 NADP+ + Hydrochloric acid (R09138, EC 1.3.1.32). Catalysed by maleylacetate reductase: AFR_25340.
